MapMan bin: Vesicle trafficking > post-Golgi trafficking > target membrane fusion > regulation
Species: Zostera marina
Database: MapMan bin assignment (PLAZA 5.0)
Identifier: 22.3.5.2
Parent bin: Vesicle trafficking > post-Golgi trafficking > target membrane fusion
Child terms with annotated genes: Vesicle trafficking > post-Golgi trafficking > target membrane fusion > regulation > regulatory protein (VPS45) (1); Vesicle trafficking > post-Golgi trafficking > target membrane fusion > regulation > tethering factor (TNO1) (1); Vesicle trafficking > post-Golgi trafficking > target membrane fusion > regulation > regulatory protein (TMS) (1); Vesicle trafficking > post-Golgi trafficking > target membrane fusion > regulation > regulatory ATPase (NSF/SEC18) (1); Vesicle trafficking > post-Golgi trafficking > target membrane fusion > regulation > regulatory protein (alpha-SNAP/SEC17) (2)

Vesicle trafficking > post-Golgi trafficking > target membrane fusion > regulation > regulatory protein (VPS45) (1):
Zosma05g10730

Vesicle trafficking > post-Golgi trafficking > target membrane fusion > regulation > tethering factor (TNO1) (1):
Zosma05g08160

Vesicle trafficking > post-Golgi trafficking > target membrane fusion > regulation > regulatory protein (TMS) (1):
Zosma02g21640

Vesicle trafficking > post-Golgi trafficking > target membrane fusion > regulation > regulatory ATPase (NSF/SEC18) (1):
Zosma06g04460

Vesicle trafficking > post-Golgi trafficking > target membrane fusion > regulation > regulatory protein (alpha-SNAP/SEC17) (2):
Zosma05g00950, Zosma04g16260
